Polypeptide chain elongation in Rhizobium freirei PRF 81

Class: Protein biosynthesis. Proteins placed by automatic annotation (unreviewed entries).

Other members. Genes: efp (RHSP_78142, N6TUM3)
